UMP biosynthesis via de novo pathway in Leptospirillum ferrodiazotrophum

Class: Pyrimidine metabolism. Proteins placed by automatic annotation (unreviewed entries).

Sub-pathway: (S)-dihydroorotate from bicarbonate
Step 1 of 3: carbamoyl-phosphate synthase (glutamine-hydrolyzing) (EC 6.3.5.5); glutaminase (EC 3.5.1.2). Genes: carA (UBAL3_94170047, C6HY89)
  hydrogencarbonate + L-glutamine + 2 ATP + H2O = carbamoyl phosphate + L-glutamate + 2 ADP + phosphate + 2 H(+) [RHEA:18633]
  L-glutamine + H2O = L-glutamate + NH4(+) [RHEA:15889]
Step 1 of 3: carbamoyl-phosphate synthase (glutamine-hydrolyzing) (EC 6.3.5.5); carbamoyl-phosphate synthase (ammonia) (EC 6.3.4.16). Genes: carB (UBAL3_94170049, C6HY91)
  hydrogencarbonate + L-glutamine + 2 ATP + H2O = carbamoyl phosphate + L-glutamate + 2 ADP + phosphate + 2 H(+) [RHEA:18633]
  hydrogencarbonate + NH4(+) + 2 ATP = carbamoyl phosphate + 2 ADP + phosphate + 2 H(+) [RHEA:18029]
Step 2 of 3: aspartate carbamoyltransferase (EC 2.1.3.2). Genes: pyrB (UBAL3_94170045, C6HY87)
  carbamoyl phosphate + L-aspartate = N-carbamoyl-L-aspartate + phosphate + H(+) [RHEA:20013]
Step 3 of 3: dihydroorotase (EC 3.5.2.3). Genes: pyrC (UBAL3_94170046, C6HY88)
  (S)-dihydroorotate + H2O = N-carbamoyl-L-aspartate + H(+) [RHEA:24296]

Sub-pathway: UMP from orotate
Step 2 of 2: orotidine-5'-phosphate decarboxylase (EC 4.1.1.23). Genes: UBAL3_79520034 (C6HVL6)
  orotidine 5'-phosphate + H(+) = UMP + CO2 [RHEA:11596]

Not placed at a step:
Other members. Genes: UBAL3_94530110 (C6HZD3)
